Secondary metabolism > phenolics > p-coumaroyl-CoA biosynthesis > phenylalanine ammonia lyase activity
Beta vulgaris, MapMan bin assignment (PLAZA 5.0)

Identifier: 9.2.1.1
Parent bin: Secondary metabolism > phenolics > p-coumaroyl-CoA biosynthesis
Child terms with annotated genes: Secondary metabolism > phenolics > p-coumaroyl-CoA biosynthesis > phenylalanine ammonia lyase activity > phenylalanine ammonia lyase (PAL) (1); Secondary metabolism > phenolics > p-coumaroyl-CoA biosynthesis > phenylalanine ammonia lyase activity > substrate adaptor of regulatory SCF ubiquitin ligase (KFB-PAL) (3); Secondary metabolism > phenolics > p-coumaroyl-CoA biosynthesis > phenylalanine ammonia lyase activity > substrate adaptor of regulatory SCF ubiquitin ligase (SAGL1) (2)

Secondary metabolism > phenolics > p-coumaroyl-CoA biosynthesis > phenylalanine ammonia lyase activity > phenylalanine ammonia lyase (PAL) (1):
EL10Ac7g16597

Secondary metabolism > phenolics > p-coumaroyl-CoA biosynthesis > phenylalanine ammonia lyase activity > substrate adaptor of regulatory SCF ubiquitin ligase (KFB-PAL) (3):
EL10Ac3g06191, EL10Ac3g06850, EL10Ac9g21985

Secondary metabolism > phenolics > p-coumaroyl-CoA biosynthesis > phenylalanine ammonia lyase activity > substrate adaptor of regulatory SCF ubiquitin ligase (SAGL1) (2):
EL10Ac8g18629 EL10Ac4g10356
